# Toluene degradation - Novilysobacter ciconiae
KEGG pathway lcic00623
Organism: Novilysobacter ciconiae (Prokaryotes > Bacteria > other Gammaproteobacteria > Novilysobacter)
Derived from the reference map by orthology, which does not show that the pathway is active here.
Only part of this genome's gene assignments is listed here.
Class: Metabolism > Xenobiotics biodegradation and metabolism

## Reactions
3-Chloro-2-methyldienelactone => 3-Chloro-2-methylmaleylacetate. 3-Chloro-2-methyldienelactone + H2O <=> 3-Chloro-2-methylmaleylacetate (R09220, EC 3.1.1.45). Catalysed by carboxymethylenebutenolidase: INQ41_05810, INQ41_08590.
2-Chloro-5-methyl-cis-dienelactone => 2-Chloro-5-methylmaleylacetate. 2-Chloro-5-methyl-cis-dienelactone + H2O <=> 2-Chloro-5-methylmaleylacetate (R09222, EC 3.1.1.45). Catalysed by carboxymethylenebutenolidase: INQ41_05810, INQ41_08590.
